Organism: Galdieria sulphuraria
Source: MapMan bin assignment (Mercator4 X4, Ensembl Plants 39)

Genes assigned to this bin (1):
- Gasu_29500 (60S ribosomal protein L1Ae)

MapMan bin: Protein biosynthesis > cytosolic ribosome > large subunit (LSU) > LSU proteome component > RPL10a component
Identifier: 17.1.1.1.10
Parent bin: Protein biosynthesis > cytosolic ribosome > large subunit (LSU) > LSU proteome component
